Organism: Poseidonibacter parvus LPB0137, genome GCF_001956695.1 (Campylobacterota); 9 of 10 orthologous groups of one pathway present.

- PyrB, Asparta (COG0540; Hte carbamoyltransferase, catalytic subunit): LPB137_RS12340 (WP_076088523.1, 291 aa)
- PyrC, Dihydroorotase (COG0418; EC 3.5.2.3): LPB137_RS12675 (WP_076088651.1, 342 aa)
- PyrD, Dihydroorotate dehydrogenase (COG0167; EC 1.3.5.2): LPB137_RS09475 (WP_076087413.1, 352 aa)
- PyrE, Orotate phosphoribosyltransferase (COG0461; EC 2.4.2.10): LPB137_RS13710 (WP_076089026.1, 199 aa)
- PyrF, Orotidine-5'-phosphate decarboxylase (COG0284; EC 4.1.1.23): LPB137_RS10120 (WP_076087641.1, 232 aa)
- Adk, Adenylate kinase (COG0563; EC 2.7.4.3): LPB137_RS04660 (WP_076085031.1, 194 aa), LPB137_RS06600 (WP_076086037.1, 209 aa)
- PyrH, Uridylate kinase (COG0528; EC 2.7.4.22): LPB137_RS04250 (WP_076084806.1, 235 aa)
- Ndk, Nucleoside diphosphate kinase (COG0105; EC 2.7.4.6): LPB137_RS12285 (WP_076088491.1, 137 aa)
- PyrG, CTP synthase (UTP-ammonia lyase) (COG0504; EC 6.3.4.2): LPB137_RS13595 (WP_076088991.1, 538 aa)
Not found in this genome: AllB (COG0044)

Pathway or system: Pyrimidine biosynthesis.
